# Multi-process regulation > phosphatidylinositol and inositol phosphate system > biosynthesis > inositol phosphate kinase activities > inositol trisphosphate kinase (ITPK4)

Organism: Zea mays
Source: MapMan bin assignment (MapMan store resource 537)

Genes assigned to this bin (1):
- LOC100279891 (inositol 1, 3, 4-trisphosphate 5/6-kinase family protein)

Identifier: 27.6.1.5.4
Parent bin: Multi-process regulation > phosphatidylinositol and inositol phosphate system > biosynthesis > inositol phosphate kinase activities
